Ldlr
Organism: Mus musculus (translated from human by orthology)
Evidence: text mining, prediction, high-throughput screens or automatic expansion of pathway diagrams; not curated as such by hand
Identifier: P35951
Protein name: Low-density lipoprotein receptor

Text-mined or predicted regulation:
Esr1 (Estrogen receptor) induces transcription of Ldlr [ExTRI, GEREDB, PAZAR, DoRothEA confidence D; PMID 11250935, 14568562, 19322023, 9275065]
Dnmt1 (DNA (cytosine-5)-methyltransferase 1) induces transcription of Ldlr [ExTRI; PMID 16982210]
Fos (Protein c-Fos) induces transcription of Ldlr [ENCODE-proximal, GEREDB, PAZAR, DoRothEA confidence D; PMID 7683421]
Nr1h3 (Oxysterols receptor LXR-alpha) induces transcription of Ldlr [GEREDB; PMID 16920108]
Thrb (Thyroid hormone receptor beta) induces transcription of Ldlr [GEREDB; PMID 19916081]
Transcription factors without a cited paper, each regulates transcription of Ldlr: Arid2, Arid3a, Atf1, Brf2, Cebpd, Elf1, Elk4, Etv1, Etv4, Foxm1, Foxp2, Glyr1, Hbp1, Hmgn3, Hsf1, Irf1, Irf2, Junb, Kdm5b, Klf1, Maf, Maff, Maz, Mnt, Mxi1, Mybl2, Mynn, Neurod1, Nfe2l2, Nfkb1, Nr2f2, Nr2f6, Pax8, Rela, Smad1, Smad3, Smad5, Sox13, Sp4, Srf, Tbp, Tcf12, Tcf3, Tcf4, Tead4, Terf1, Tfap4, Tfdp1, Tgif2, Zfp384, Zhx1, Zhx2, Zkscan1, Znf318 [ReMap, DoRothEA confidence D]; Bcl6 [HOCOMOCO, JASPAR, ReMap, DoRothEA confidence C]; Bhlhe40, Fosl1, Fosl2, Foxk2, Klf6, Rara [ARACNe-GTEx, ReMap, DoRothEA confidence C]; Ctcf, E2f1, Foxp1, Gata2, Gata3, Tfap2c, Znf263 [PAZAR, DoRothEA confidence D]; Ets1, Stat1 [PAZAR, ReMap, DoRothEA confidence B]; Foxa1 [ENCODE-proximal, PAZAR, DoRothEA confidence D]; Jun, Jund [ENCODE-proximal, ReMap, DoRothEA confidence D]; Sox6 [JASPAR, ReMap, DoRothEA confidence C]